Organism: Vaccinium macrocarpon
Source: MapMan bin assignment (PLAZA 5.0)

Genes assigned to this bin (2):
- vmacro21315
- vmacro18661

MapMan bin: Nucleotide metabolism > pyrimidines > de novo biosynthesis > carbamoyl phosphate synthetase heterodimer > small subunit
Identifier: 6.2.1.1.2
Parent bin: Nucleotide metabolism > pyrimidines > de novo biosynthesis > carbamoyl phosphate synthetase heterodimer
